A KEGG organism pathway
Organism: Piliocolobus tephrosceles (Ugandan red Colobus) (Eukaryotes > Animals > Mammals > Primates)
Derived from the reference map by orthology, which does not show that the pathway is active here.

Genes
  111523908: heat shock 70 kDa protein 1 [K03283]
  111523909: heat shock 70 kDa protein 1-like [K03283]
  111523910: heat shock 70 kDa protein 1 [K03283]
  HSPA6 (111525033): LOW QUALITY PROTEIN: heat shock 70 kDa protein 6 [K03283]
  HSPA8 (111540268): heat shock cognate 71 kDa protein [K03283]
  113222861: heat shock 70 kDa protein 1 [K03283]
  SNW1 (111521554): SNW domain-containing protein 1 isoform X1 [K06063]
  PPIE (111548678): peptidyl-prolyl cis-trans isomerase E isoform X1 [K09564; EC 5.2.1.8]
  PPIH (111548711): peptidyl-prolyl cis-trans isomerase H [K09567; EC 5.2.1.8]
  PRPF19 (111544829): pre-mRNA-processing factor 19 [K10599; EC 2.3.2.27]
  SNRPB (111548091): small nuclear ribonucleoprotein-associated proteins B and B' isoform X1 [K11086]
  SNRPD1 (111539779): small nuclear ribonucleoprotein Sm D1 [K11087]
  SNRPD3 (111530559): small nuclear ribonucleoprotein Sm D3 [K11088]
  111544265: small nuclear ribonucleoprotein Sm D3 [K11088]
  SNRPA1 (111527347): U2 small nuclear ribonucleoprotein A' [K11092]
  SNRNP70 (111520184): U1 small nuclear ribonucleoprotein 70 kDa isoform X1 [K11093]
  SNRPB2 (111546424): U2 small nuclear ribonucleoprotein B'' [K11094]
  SNRPC (111542945): U1 small nuclear ribonucleoprotein C [K11095]
  111550545: U1 small nuclear ribonucleoprotein C [K11095]
  SNRPD2 (111520134): small nuclear ribonucleoprotein Sm D2 [K11096]
  SNRPE (111522775): small nuclear ribonucleoprotein E isoform X1 [K11097]
  SNRPF (111554833): small nuclear ribonucleoprotein F [K11098]
  111523196: small nuclear ribonucleoprotein G [K11099]
  111524325: small nuclear ribonucleoprotein G [K11099]
  SNRPG (111550485): small nuclear ribonucleoprotein G isoform X1 [K11099]
  SART1 (111522288): U4/U6.U5 tri-snRNP-associated protein 1 isoform X1 [K11984]
  LSM2 (111523911): U6 snRNA-associated Sm-like protein LSm2 [K12621]
  LSM3 (111529308): U6 snRNA-associated Sm-like protein LSm3 [K12622]
  LSM4 (111554278): U6 snRNA-associated Sm-like protein LSm4 isoform X1 [K12623]
  LSM5 (111522211): U6 snRNA-associated Sm-like protein LSm5 isoform X1 [K12624]
  111545578: U6 snRNA-associated Sm-like protein LSm5 [K12624]
  LSM6 (111552789): U6 snRNA-associated Sm-like protein LSm6 [K12625]
  LSM8 (111553403): LSM8 homolog, U6 small nuclear RNA associated [K12627]
  PRPF4 (111550342): U4/U6 small nuclear ribonucleoprotein Prp4 isoform X1 [K12662]
  PPIL1 (111542989): peptidyl-prolyl cis-trans isomerase-like 1 [K12733; EC 5.2.1.8]
  111528140: heterogeneous nuclear ribonucleoprotein A1-like [K12741]
  111529855: heterogeneous nuclear ribonucleoprotein A3 isoform X1 [K12741]
  111531463: heterogeneous nuclear ribonucleoprotein A1-like [K12741]
  111532953: LOW QUALITY PROTEIN: heterogeneous nuclear ribonucleoprotein A1-like [K12741]
  111537209: heterogeneous nuclear ribonucleoprotein A1-like [K12741]
  111537937: heterogeneous nuclear ribonucleoprotein A1-like [K12741]
  111540354: heterogeneous nuclear ribonucleoprotein A1-like [K12741]
  HNRNPA1 (111541909): heterogeneous nuclear ribonucleoprotein A1 [K12741]
  111542765: heterogeneous nuclear ribonucleoprotein A3 isoform X1 [K12741]
  111543484: heterogeneous nuclear ribonucleoprotein A1-like [K12741]
  111546980: heterogeneous nuclear ribonucleoprotein A1-like [K12741]
  111547744: heterogeneous nuclear ribonucleoprotein A1-like [K12741]
  111548784: heterogeneous nuclear ribonucleoprotein A1-like [K12741]
  111550673: heterogeneous nuclear ribonucleoprotein A1-like [K12741]
  111554494: heterogeneous nuclear ribonucleoprotein A3-like isoform X1 [K12741]
  111555572: heterogeneous nuclear ribonucleoprotein A1-like [K12741]
  113220247: heterogeneous nuclear ribonucleoprotein A1 [K12741]
  113225015: heterogeneous nuclear ribonucleoprotein A3-like isoform X1 [K12741]
  DDX46 (111528999): probable ATP-dependent RNA helicase DDX46 isoform X1 [K12811; EC 5.6.2.7]
  DDX39B (111523937): spliceosome RNA helicase DDX39B [K12812; EC 5.6.2.7]
  DHX16 (111527870): pre-mRNA-splicing factor ATP-dependent RNA helicase DHX16 [K12813; EC 5.6.2.6]
  DHX38 (111541419): pre-mRNA-splicing factor ATP-dependent RNA helicase PRP16 isoform X1 [K12815; EC 5.6.2.6]
  CDC40 (111538567): pre-mRNA-processing factor 17 [K12816]
  PRPF18 (111549920): pre-mRNA-splicing factor 18 [K12817]
  DHX8 (111525838): ATP-dependent RNA helicase DHX8 [K12818; EC 5.6.2.6]
  SLU7 (111547186): pre-mRNA-splicing factor SLU7 isoform X1 [K12819]
  DHX15 (111549826): pre-mRNA-splicing factor ATP-dependent RNA helicase DHX15 [K12820; EC 5.6.2.6]
  PRPF40B (111542027): pre-mRNA-processing factor 40 homolog B isoform X1 [K12821]
  PRPF40A (111546108): pre-mRNA-processing factor 40 homolog A isoform X1 [K12821]
  RBM25 (111520446): RNA-binding protein 25 [K12822]
  DDX5 (111542524): probable ATP-dependent RNA helicase DDX5 [K12823; EC 5.6.2.7]
  TCERG1 (111552621): transcription elongation regulator 1 isoform X1 [K12824]
  SF3A1 (111525344): splicing factor 3A subunit 1 [K12825]
  SF3A2 (111520732): splicing factor 3A subunit 2 [K12826]
  SF3A3 (111529570): splicing factor 3A subunit 3 [K12827]
  SF3B1 (111546621): splicing factor 3B subunit 1 isoform X1 [K12828]
  SF3B2 (111522259): splicing factor 3B subunit 2 isoform X1 [K12829]
  SF3B3 (111541440): splicing factor 3B subunit 3 [K12830]
  SF3B4 (111543596): splicing factor 3B subunit 4 [K12831]
  SF3B5 (111520743): splicing factor 3B subunit 5 [K12832]
  SF3B6 (111554443): splicing factor 3B subunit 6 [K12833]
  PHF5A (111548955): PHD finger-like domain-containing protein 5A [K12834]
  DDX42 (111527604): ATP-dependent RNA helicase DDX42 [K12835; EC 5.6.2.7]
  U2AF1 (111526489): splicing factor U2AF 35 kDa subunit isoform X1 [K12836]
  U2AF1L4 (111529942): LOW QUALITY PROTEIN: splicing factor U2AF 26 kDa subunit [K12836]
  U2AF2 (111521102): splicing factor U2AF 65 kDa subunit isoform X1 [K12837]
  111545402: splicing factor U2AF 65 kDa subunit-like [K12837]
  PUF60 (111523603): poly(U)-binding-splicing factor PUF60 isoform X1 [K12838]
  SMNDC1 (111538886): survival of motor neuron-related-splicing factor 30 isoform X1 [K12839]
  RBM17 (111554853): splicing factor 45 [K12840]
  CHERP (111554344): calcium homeostasis endoplasmic reticulum protein isoform X1 [K12841]
  U2SURP (111544708): U2 snRNP-associated SURP motif-containing protein isoform X1 [K12842]
  PRPF3 (111543609): U4/U6 small nuclear ribonucleoprotein Prp3 isoform X1 [K12843]
  PRPF31 (111530494): U4/U6 small nuclear ribonucleoprotein Prp31 isoform X1 [K12844]
  SNU13 (111548947): NHP2-like protein 1 [K12845]
  SNRNP27 (111550516): U4/U6.U5 small nuclear ribonucleoprotein 27 kDa protein [K12846]
  USP39 (111551125): U4/U6.U5 tri-snRNP-associated protein 2 isoform X1 [K12847]
  ZMAT2 (111527980): zinc finger matrin-type protein 2 [K12848]
  PRPF38A (111523751): pre-mRNA-splicing factor 38A [K12849]
  PRPF38B (111529335): pre-mRNA-splicing factor 38B isoform X1 [K12850]
  EFTUD2 (111525795): 116 kDa U5 small nuclear ribonucleoprotein component isoform X1 [K12852]
  SNRNP200 (111542229): U5 small nuclear ribonucleoprotein 200 kDa helicase [K12854; EC 5.6.2.6]
  PRPF6 (111520489): pre-mRNA-processing factor 6 [K12855]
  PRPF8 (111521220): pre-mRNA-processing-splicing factor 8 [K12856]
  SNRNP40 (111547582): U5 small nuclear ribonucleoprotein 40 kDa protein isoform X1 [K12857]
  DDX23 (111542052): probable ATP-dependent RNA helicase DDX23 [K12858; EC 5.6.2.7]
  TXNL4A (111551039): thioredoxin-like protein 4A isoform X1 [K12859]
  CDC5L (111543104): cell division cycle 5-like protein [K12860]
  BCAS2 (111549588): pre-mRNA-splicing factor SPF27 [K12861]
  PLRG1 (111553244): pleiotropic regulator 1 [K12862]
  CWC15 (111551625): spliceosome-associated protein CWC15 homolog [K12863]
  CTNNBL1 (111553218): beta-catenin-like protein 1 [K12864]
  PQBP1 (111535707): polyglutamine-binding protein 1 isoform X1 [K12865]
  WBP11 (111552034): WW domain-binding protein 11 [K12866]
  XAB2 (111522629): pre-mRNA-splicing factor SYF1 [K12867]
  SYF2 (111547674): pre-mRNA-splicing factor SYF2 isoform X1 [K12868]
  CRNKL1 (111546395): crooked neck-like protein 1 [K12869]
  ISY1 (111544972): pre-mRNA-splicing factor ISY1 homolog [K12870]
  CCDC12 (111555426): coiled-coil domain-containing protein 12 isoform X1 [K12871]
  RBM22 (111552698): pre-mRNA-splicing factor RBM22 [K12872]
  BUD31 (111526366): protein BUD31 homolog [K12873]
  AQR (111554572): RNA helicase aquarius isoform X1 [K12874]
  ACIN1 (111554763): apoptotic chromatin condensation inducer in the nucleus isoform X1 [K12875]
  RBM8A (111531390): RNA-binding protein 8A isoform X1 [K12876]
  MAGOH (111523571): protein mago nashi homolog [K12877]
  MAGOHB (111528489): protein mago nashi homolog 2 [K12877]
  111554542: protein mago nashi homolog 2-like [K12877]
  THOC1 (111553616): THO complex subunit 1 isoform X1 [K12878]
  THOC2 (111536044): THO complex subunit 2 isoform X1 [K12879]
  THOC3 (111521614): THO complex subunit 3 [K12880]
  ALYREF (111542290): THO complex subunit 4 [K12881]
  NCBP1 (111536652): nuclear cap-binding protein subunit 1 isoform X1 [K12882]
  NCBP2L (111536615): nuclear cap-binding protein subunit 2-like [K12883]
  NCBP2 (111544326): nuclear cap-binding protein subunit 2 [K12883]
  111526289: heterogeneous nuclear ribonucleoprotein C-like 1 [K12884]
  HNRNPCL1 (111526336): heterogeneous nuclear ribonucleoprotein C-like 1 [K12884]
  HNRNPC (111554806): heterogeneous nuclear ribonucleoproteins C1/C2 isoform X1 [K12884]
  RBMX (111531515): RNA-binding motif protein, X chromosome isoform X1 [K12885]
  RBMXL1 (111540067): heterogeneous nuclear ribonucleoprotein G [K12885]
  111542474: RNA-binding motif protein, X chromosome-like [K12885]
  HNRNPK (111529518): heterogeneous nuclear ribonucleoprotein K isoform X1 [K12886]
  HNRNPM (111530265): heterogeneous nuclear ribonucleoprotein M isoform X1 [K12887]
  111555944: LOW QUALITY PROTEIN: heterogeneous nuclear ribonucleoprotein M-like [K12887]
  HNRNPU (111545208): heterogeneous nuclear ribonucleoprotein U isoform X1 [K12888]
  111531483: poly(rC)-binding protein 1-like [K12889]
  PCBP1 (111550556): poly(rC)-binding protein 1 [K12889]
  111552262: poly(rC)-binding protein 1-like [K12889]
  SRSF1 (111537624): serine/arginine-rich splicing factor 1 [K12890]
  SRSF2 (111542376): serine/arginine-rich splicing factor 2 [K12891]
  111551611: serine/arginine-rich splicing factor 8 [K12891]
  111551626: serine/arginine-rich splicing factor 8-like [K12891]
  SRSF3 (111542981): serine/arginine-rich splicing factor 3 [K12892]
  SRSF5 (111520210): serine/arginine-rich splicing factor 5 isoform X1 [K12893]
  SRSF4 (111547590): serine/arginine-rich splicing factor 4 [K12893]
  SRSF6 (111553216): serine/arginine-rich splicing factor 6 [K12893]
  SRSF7 (111545362): serine/arginine-rich splicing factor 7 isoform X1 [K12896]
  TRA2B (111523239): transformer-2 protein homolog beta isoform X1 [K12897]
  TRA2A (111545065): transformer-2 protein homolog alpha isoform X1 [K12897]
  SRSF10 (111547690): serine/arginine-rich splicing factor 10 isoform X1 [K12900]
  EIF4A3 (111542333): eukaryotic initiation factor 4A-III [K13025; EC 5.6.2.7]
  SF1 (111522362): splicing factor 1 isoform X1 [K13095]
  FUS (111525624): RNA-binding protein FUS isoform X1 [K13098]
  GPKOW (111534034): G-patch domain and KOW motifs-containing protein [K13101]
  BUD13 (111540172): BUD13 homolog [K13106]
  RBMX2 (111531565): RNA-binding motif protein, X-linked 2 [K13107]
  SNIP1 (111529583): smad nuclear-interacting protein 1 [K13108]
  THOC5 (111525341): THO complex subunit 5 homolog [K13174]
  THOC6 (111551747): THO complex subunit 6 homolog [K13175]
  THOC7 (111533850): THO complex subunit 7 homolog isoform X1 [K13176]
  111520533: U1 spliceosomal RNA [K14276]
  111520760: U1 spliceosomal RNA [K14276]
  111522192: U1 spliceosomal RNA [K14276]
  111529038: U1 spliceosomal RNA [K14276]
  111529971: U1 spliceosomal RNA [K14276]
  111531408: U1 spliceosomal RNA [K14276]
  111531464: U1 spliceosomal RNA [K14276]
  111533365: U1 spliceosomal RNA [K14276]
  111533848: U1 spliceosomal RNA [K14276]
  111534793: U1 spliceosomal RNA [K14276]
  111535431: U1 spliceosomal RNA [K14276]
  111537159: U1 spliceosomal RNA [K14276]
  111537730: U1 spliceosomal RNA [K14276]
  111538106: U1 spliceosomal RNA [K14276]
  111539786: U1 spliceosomal RNA [K14276]
  111542735: U1 spliceosomal RNA [K14276]
  111545343: U1 spliceosomal RNA [K14276]
  111545462: U1 spliceosomal RNA [K14276]
  111545615: U1 spliceosomal RNA [K14276]
  111545797: U1 spliceosomal RNA [K14276]
  111546634: U1 spliceosomal RNA [K14276]
  111547477: U1 spliceosomal RNA [K14276]
  111547941: U1 spliceosomal RNA [K14276]
  111548852: U1 spliceosomal RNA [K14276]
  111549483: U1 spliceosomal RNA [K14276]
  111549816: U1 spliceosomal RNA [K14276]
  111534619: U2 spliceosomal RNA [K14277]
  111537710: U2 spliceosomal RNA [K14277]
  111540391: U2 spliceosomal RNA [K14277]
  111543440: U2 spliceosomal RNA [K14277]
  111545345: U2 spliceosomal RNA [K14277]
  111546528: U2 spliceosomal RNA [K14277]
  111548521: U2 spliceosomal RNA [K14277]
  111550685: U2 spliceosomal RNA [K14277]
  111553188: U2 spliceosomal RNA [K14277]
  111553313: U2 spliceosomal RNA [K14277]
  111554186: U2 spliceosomal RNA [K14277]
  111554288: U2 spliceosomal RNA [K14277]
  111554524: U2 spliceosomal RNA [K14277]
  111524104: U4 spliceosomal RNA [K14278]
  111525324: U4 spliceosomal RNA [K14278]
  111525770: U4 spliceosomal RNA [K14278]
  111532299: U4 spliceosomal RNA [K14278]
  111532501: U4 spliceosomal RNA [K14278]
  111538396: U4 spliceosomal RNA [K14278]
  111538647: U4 spliceosomal RNA [K14278]
  111538648: U4 spliceosomal RNA [K14278]
  111538908: U4 spliceosomal RNA [K14278]
  111538912: U4 spliceosomal RNA [K14278]
  111538918: U4 spliceosomal RNA [K14278]
  111539543: U4 spliceosomal RNA [K14278]
  111540359: U4 spliceosomal RNA [K14278]
  111540674: U4 spliceosomal RNA [K14278]
  111542265: U4 spliceosomal RNA [K14278]
  111546730: U4 spliceosomal RNA [K14278]
  111550468: U4 spliceosomal RNA [K14278]
  111552498: U4 spliceosomal RNA [K14278]
  111553012: U4 spliceosomal RNA [K14278]
  111520277: U5 spliceosomal RNA [K14279]
  111531119: U5 spliceosomal RNA [K14279]
  111531738: U5 spliceosomal RNA [K14279]
  111540663: U5 spliceosomal RNA [K14279]
  111545786: U5 spliceosomal RNA [K14279]
  111548428: U5 spliceosomal RNA [K14279]
  111548429: U5 spliceosomal RNA [K14279]
  111520419: U6 spliceosomal RNA [K14280]
  111521436: U6 spliceosomal RNA [K14280]
  111521437: U6 spliceosomal RNA [K14280]
  111521734: U6 spliceosomal RNA [K14280]
  111522848: U6 spliceosomal RNA [K14280]
  111523461: U6 spliceosomal RNA [K14280]
  111523635: U6 spliceosomal RNA [K14280]
  111524112: U6 spliceosomal RNA [K14280]
  111524944: U6 spliceosomal RNA [K14280]
  111525401: U6 spliceosomal RNA [K14280]
  111525570: U6 spliceosomal RNA [K14280]
  111526186: U6 spliceosomal RNA [K14280]
  111528063: U6 spliceosomal RNA [K14280]
  111528423: U6 spliceosomal RNA [K14280]
  111529419: U6 spliceosomal RNA [K14280]
  111530546: U6 spliceosomal RNA [K14280]
  111532350: U6 spliceosomal RNA [K14280]
  111532730: U6 spliceosomal RNA [K14280]
  111534214: U6 spliceosomal RNA [K14280]
  111535158: U6 spliceosomal RNA [K14280]
  111536021: U6 spliceosomal RNA [K14280]
  111536186: U6 spliceosomal RNA [K14280]
  111536442: U6 spliceosomal RNA [K14280]
  111536449: U6 spliceosomal RNA [K14280]
  111536450: U6 spliceosomal RNA [K14280]
  111536854: U6 spliceosomal RNA [K14280]
  111537166: U6 spliceosomal RNA [K14280]
  111537167: U6 spliceosomal RNA [K14280]
  111537724: U6 spliceosomal RNA [K14280]
  111538945: U6 spliceosomal RNA [K14280]
  111539793: U6 spliceosomal RNA [K14280]
  111540547: U6 spliceosomal RNA [K14280]
  111540549: U6 spliceosomal RNA [K14280]
  111541486: U6 spliceosomal RNA [K14280]
  111542108: U6 spliceosomal RNA [K14280]
  111542594: U6 spliceosomal RNA [K14280]
  111542881: U6 spliceosomal RNA [K14280]
  111543214: U6 spliceosomal RNA [K14280]
  111543444: U6 spliceosomal RNA [K14280]
  111543539: U6 spliceosomal RNA [K14280]
  111544775: U6 spliceosomal RNA [K14280]
  111545333: U6 spliceosomal RNA [K14280]
  111545449: U6 spliceosomal RNA [K14280]
  111546209: U6 spliceosomal RNA [K14280]
  111548856: U6 spliceosomal RNA [K14280]
  111549184: U6 spliceosomal RNA [K14280]
  111549279: U6 spliceosomal RNA [K14280]
  111551598: U6 spliceosomal RNA [K14280]
  111551679: U6 spliceosomal RNA [K14280]
  111551954: U6 spliceosomal RNA [K14280]
  111552835: U6 spliceosomal RNA [K14280]
  111552963: U6 spliceosomal RNA [K14280]
  111553007: U6 spliceosomal RNA [K14280]
  111554164: U6 spliceosomal RNA [K14280]
  113222080: U6 spliceosomal RNA [K14280]
  113222311: U6 spliceosomal RNA [K14280]
  113224818: U6 spliceosomal RNA [K14280]
  113225323: U6 spliceosomal RNA [K14280]
  CASC3 (111537455): protein CASC3 [K14323]
  RP9 (111526131): retinitis pigmentosa 9 protein [K19604]
  SRSF9 (111537666): serine/arginine-rich splicing factor 9 [K21123]
  CWC25 (111537489): pre-mRNA-splicing factor CWC25 [K28450]
  111535241: splicing factor YJU2 [K28527]

Name of this pathway: Spliceosome - Piliocolobus tephrosceles (Ugandan red Colobus)
KEGG pathway pteh03040
Class: Genetic Information Processing > Transcription
